MapMan bin: Secondary metabolism > terpenoids > mevalonate pathway > 3-hydroxy-3-methylglutaryl-CoA synthase
Species: Trochodendron aralioides
Database: MapMan bin assignment (PLAZA 5.0)
Identifier: 9.1.1.2
Parent bin: Secondary metabolism > terpenoids > mevalonate pathway

Genes assigned to this bin (4):
TAR629G1137, TAR375G0378, TAR636G0524, TAR374G0172
